Vesicle trafficking > Golgi-ER retrograde trafficking > vesicle tethering > COG tethering complex > component COG2
Daucus carota, MapMan bin assignment (PLAZA 5.0)

Identifier: 22.2.3.1.2
Parent bin: Vesicle trafficking > Golgi-ER retrograde trafficking > vesicle tethering > COG tethering complex

Genes assigned to this bin (1):
- DCAR_026221
